Other glycan degradation - Calliphora vicina (urban bluebottle blowfly)
KEGG pathway cvj00511
Organism: Calliphora vicina (urban bluebottle blowfly) (Eukaryotes > Animals > Insects > Diptera)
The steps and any description are KEGG's general ones. This genome's genes are matched to them by orthology.
Only part of this genome's gene assignments is listed here.
Class: Metabolism > Glycan biosynthesis and metabolism

## Genes
alpha-Man-IIb (135949818): alpha-mannosidase [K01191; EC 3.2.1.24]
135963578: lysosomal acid glucosylceramidase-like [K01201; EC 3.2.1.45]
Fuca (135954731): alpha-L-fucosidase [K01206; EC 3.2.1.51]
ENGase (135958279): mannosyl-glycoprotein endo-beta-N-acetylglucosaminidase [K01227; EC 3.2.1.96]
135962413: N4-(beta-N-acetylglucosaminyl)-L-asparaginase [K01444; EC 3.5.1.26]
LManII (135951707): lysosomal alpha-mannosidase [K12311; EC 3.2.1.24]
LManI (135951713): lysosomal alpha-mannosidase [K12311; EC 3.2.1.24]
135952090: hexosaminidase [K12373; EC 3.2.1.52]
Hexo1 (135956095): hexosaminidase [K12373; EC 3.2.1.52]
Hexo2 (135956299): hexosaminidase [K12373; EC 3.2.1.52]
135956513: hexosaminidase [K14459; EC 3.2.1.52]
135952111: non-lysosomal glucosylceramidase [K17108; EC 3.2.1.45]
fdl (135961989): beta-hexosaminidase Fdl [K20730; EC 3.2.1.52]
